Organism: Oryza nivara
Source: OnivaraCyc enzyme list, placed on PMN pathways by enzyme name (computationally predicted pathway/genome database)

Reaction steps:
1. L-homoserine + ATP => H+ + O-phospho-L-homoserine + ADP (EC 2.7.1.39)
   enzyme: homoserine kinase, encoded by ONIVA02G41270
2. O-phospho-L-homoserine + H2O => phosphate + L-threonine (EC 4.2.3.1)
   enzyme: threonine synthase, encoded by ONIVA01G31330, ONIVA05G25990

Genes (3): ONIVA02G41270, ONIVA01G31330, ONIVA05G25990

The pathway described above is: L-threonine biosynthesis

Identifier: HOMOSER-THRESYN-PWY
Pathway class: L-threonine Biosynthesis
Part of: superpathway of L-threonine biosynthesis; superpathway of L-isoleucine biosynthesis I; superpathway of L-lysine, L-threonine and L-methionine biosynthesis II
Linked pathways: L-threonine -> L-isoleucine biosynthesis I (from threonine); L-homoserine -> L-homoserine biosynthesis
Evidence in the reference record: experimental

Summary (from the reference record of this pathway):
General Background: The amino-acid L-aspartate is central to the synthesis of several other amino-acids (see superpathway of lysine, threonine and methionine biosynthesis II), amongst those is L-threonine. Although the pathway presented here starts from L-homoserine, the branch point in aspartate metabolism leading to threonine is O-phospho-L-homoserine. The conversion of L-homoserine into L-threonine involves two enzymes: homoserine kinase and threonine synthase. Both of these steps are catalyzed in the chloroplast.
